Organism: Sequoiadendron giganteum
Source: MapMan bin assignment (PLAZA 5.0)

Genes assigned to this bin (3):
- SEGI_15035
- SEGI_22907
- SEGI_34651

MapMan bin: Protein biosynthesis > ribosome biogenesis > rRNA biosynthesis > post-transcriptional rRNA modification > pseudouridylation > H/ACA small nucleolar ribonucleoprotein (snoRNP) rRNA pseudouridylation complex > pseudouridine synthase component Nap57/CBF5
Identifier: 17.1.1.2.2.1.1
Parent bin: Protein biosynthesis > ribosome biogenesis > rRNA biosynthesis > post-transcriptional rRNA modification > pseudouridylation > H/ACA small nucleolar ribonucleoprotein (snoRNP) rRNA pseudouridylation complex
